# Homologous recombination - Rickettsiales bacterium Ac37b
KEGG pathway rbt03440
Organism: Rickettsiales bacterium Ac37b (Prokaryotes > Bacteria > Alphaproteobacteria > unclassified Rickettsiales)
Derived from the reference map by orthology, which does not show that the pathway is active here.
Class: Genetic Information Processing > Replication and repair

[Genes]
recJ (NOVO_04150): Single-stranded-DNA-specific exonuclease recJ [K07462; EC 3.1.-.-]
ssb (NOVO_07395): Helix-destabilizing protein [K03111]
recF (NOVO_04080): DNA replication and repair protein recF [K03629]
NOVO_06610: DNA repair protein RecO [K03584]
recR (NOVO_06750): Recombination protein RecR [K06187]
recA (NOVO_07385): Recombinase A [K03553]
ruvA (NOVO_04250): Holliday junction ATP-dependent DNA helicase RuvA [K03550]
ruvB (NOVO_04245): Holliday junction ATP-dependent DNA helicase RuvB [K03551; EC 5.6.2.4]
ruvC (NOVO_04255): Crossover junction endodeoxyribonuclease RuvC [K01159; EC 3.1.21.10]
recG (NOVO_06050): ATP-dependent DNA helicase recG [K03655; EC 5.6.2.4]
dnaE1 (NOVO_02200): DNA polymerase III subunit alpha [K02337; EC 2.7.7.7]
dnaN (NOVO_08275): DNA polymerase III subunit beta [K02338; EC 2.7.7.7]
dnaX_2 (NOVO_06760): DNA polymerase III subunit tau [K02343; EC 2.7.7.7]
NOVO_05525: DNA polymerase III subunit delta [K02340; EC 2.7.7.7]
dnaX_1 (NOVO_03565): DNA polymerase III subunit tau [K02341; EC 2.7.7.7]
dnaQ (NOVO_04560): DNA polymerase III subunit epsilon [K02342; EC 2.7.7.7]
NOVO_00885: DNA polymerase III subunit chi [K02339; EC 2.7.7.7]
priA (NOVO_08750): Primosomal protein N' [K04066; EC 5.6.2.4]
